# Histidine metabolism - Aspergillus fischeri
KEGG pathway nfi00340
Organism: Aspergillus fischeri (Eukaryotes > Fungi > Ascomycetes > Eurotiomycetes)
The steps and any description are KEGG's general ones. This genome's genes are matched to them by orthology.
Class: Metabolism > Amino acid metabolism

[Histidine biosynthesis, PRPP => histidine (module M00026, complete in this genome)]
1) 5-Phospho-alpha-D-ribose 1-diphosphate <=> 1-(5-Phospho-D-ribosyl)-ATP. 1-(5-Phospho-D-ribosyl)-ATP + Diphosphate <=> ATP + 5-Phospho-alpha-D-ribose 1-diphosphate (R01071, EC 2.4.2.17). Catalysed by ATP phosphoribosyltransferase: NFIA_025470.
2) 1-(5-Phospho-D-ribosyl)-ATP => Phosphoribosyl-AMP. 1-(5-Phospho-D-ribosyl)-ATP + H2O <=> Phosphoribosyl-AMP + Diphosphate (R04035, EC 3.6.1.31). Catalysed by phosphoribosyl-ATP pyrophosphohydrolase / phosphoribosyl-AMP cyclohydrolase / histidinol dehydrogenase: NFIA_010850.
3) Phosphoribosyl-AMP => 5-(5-Phospho-D-ribosylaminoformimino)-1-(5-phosphoribosyl)-imidazole-4-carboxamide. Phosphoribosyl-AMP + H2O <=> 5-(5-Phospho-D-ribosylaminoformimino)-1-(5-phosphoribosyl)-imidazole-4-carboxamide (R04037, EC 3.5.4.19). Catalysed by phosphoribosyl-ATP pyrophosphohydrolase / phosphoribosyl-AMP cyclohydrolase / histidinol dehydrogenase: NFIA_010850.
4) 5-(5-Phospho-D-ribosylaminoformimino)-1-(5-phosphoribosyl)-imidazole-4-carboxamide <=> N-(5'-Phospho-D-1'-ribulosylformimino)-5-amino-1-(5''-phospho-D-ribosyl)-4-imidazolecarboxamide (R04640, EC 5.3.1.16). Catalysed by phosphoribosylformimino-5-aminoimidazole carboxamide ribotide isomerase: NFIA_036940.
5) N-(5'-Phospho-D-1'-ribulosylformimino)-5-amino-1-(5''-phospho-D-ribosyl)-4-imidazolecarboxamide => D-erythro-1-(Imidazol-4-yl)glycerol 3-phosphate. N-(5'-Phospho-D-1'-ribulosylformimino)-5-amino-1-(5''-phospho-D-ribosyl)-4-imidazolecarboxamide + L-Glutamine <=> D-erythro-1-(Imidazol-4-yl)glycerol 3-phosphate + 1-(5'-Phosphoribosyl)-5-amino-4-imidazolecarboxamide + L-Glutamate (R04558, EC 4.3.2.10). Catalysed by imidazole glycerol-phosphate synthase: NFIA_083020.
6) D-erythro-1-(Imidazol-4-yl)glycerol 3-phosphate => 3-(Imidazol-4-yl)-2-oxopropyl phosphate. D-erythro-1-(Imidazol-4-yl)glycerol 3-phosphate <=> 3-(Imidazol-4-yl)-2-oxopropyl phosphate + H2O (R03457, EC 4.2.1.19). Catalysed by imidazoleglycerol-phosphate dehydratase: NFIA_051240.
7) 3-(Imidazol-4-yl)-2-oxopropyl phosphate <=> L-Histidinol phosphate. L-Histidinol phosphate + 2-Oxoglutarate <=> 3-(Imidazol-4-yl)-2-oxopropyl phosphate + L-Glutamate (R03243, EC 2.6.1.9). Catalysed by histidinol-phosphate aminotransferase: NFIA_011330.
8) L-Histidinol phosphate => L-Histidinol. L-Histidinol phosphate + H2O <=> L-Histidinol + Orthophosphate (R03013, EC 3.1.3.15). Catalysed by histidinol-phosphatase (PHP family): NFIA_029360.
9) L-Histidinol => L-Histidinal. L-Histidinol + NAD+ <=> L-Histidinal + NADH + H+ (R03012, EC 1.1.1.23). Catalysed by phosphoribosyl-ATP pyrophosphohydrolase / phosphoribosyl-AMP cyclohydrolase / histidinol dehydrogenase: NFIA_010850.
10) L-Histidinal => L-Histidine. L-Histidinal + H2O + NAD+ <=> L-Histidine + NADH + H+ (R01163, EC 1.1.1.23). Catalysed by phosphoribosyl-ATP pyrophosphohydrolase / phosphoribosyl-AMP cyclohydrolase / histidinol dehydrogenase: NFIA_010850.

[Ergothioneine biosynthesis, fungi, histidine => ergothioneine (module M01061, complete in this genome)]
1) L-Histidine => Hercynine. L-Histidine + 3 S-Adenosyl-L-methionine + H+ <=> Hercynine + 3 S-Adenosyl-L-homocysteine (R01169, EC 2.1.1.44). Catalysed by L-histidine Nalpha-methyltransferase / hercynylcysteine S-oxide synthase: NFIA_090880.
2) Hercynine => S-(Hercyn-2-yl)-L-cysteine S-oxide. Hercynine + L-Cysteine + Oxygen <=> S-(Hercyn-2-yl)-L-cysteine S-oxide + H2O (R11014, EC 1.21.3.10). Catalysed by L-histidine Nalpha-methyltransferase / hercynylcysteine S-oxide synthase: NFIA_090880.
3) S-(Hercyn-2-yl)-L-cysteine S-oxide => Ergothioneine. S-(Hercyn-2-yl)-L-cysteine S-oxide + Reduced acceptor <=> Ergothioneine + Pyruvate + Ammonia + Acceptor (R11023, EC 4.4.1.36). Catalysed by hercynylcysteine S-oxide lyase: NFIA_055090, NFIA_088480.

[Further reactions]
- Imidazole-4-acetaldehyde => Imidazole-4-acetate. Imidazole-4-acetaldehyde + NAD+ + H2O <=> Imidazole-4-acetate + NADH + H+ (R04065, EC 1.2.1.3). Catalysed by aldehyde dehydrogenase (NAD+): NFIA_032990, NFIA_041770, NFIA_057120, NFIA_095930, NFIA_107580, NFIA_113710.
- Carnosine => beta-Alanyl-N(pi)-methyl-L-histidine. S-Adenosyl-L-methionine + Carnosine <=> S-Adenosyl-L-homocysteine + beta-Alanyl-N(pi)-methyl-L-histidine (R02144, EC 2.1.1.22). Catalysed by carnosine N-methyltransferase: NFIA_010210.

[Compounds on the reference map, across all species]
L-Glutamate; 2-Oxoglutarate; L-Aspartate; 5-Phospho-alpha-D-ribose 1-diphosphate; L-Histidine; Carnosine; Histamine; N-Formimino-L-glutamate; Urocanate; L-Histidinol; N-Formyl-L-aspartate; N-Formyl-L-glutamate; L-Histidinol phosphate; N(pi)-Methyl-L-histidine; beta-Alanyl-N(pi)-methyl-L-histidine; 3-(Imidazol-4-yl)-2-oxopropyl phosphate; L-Histidinal; 1-(5-Phospho-D-ribosyl)-ATP; Phosphoribosyl-AMP; Imidazole-4-acetate; Imidazol-5-yl-pyruvate; N-Formimino-L-aspartate; 4-Imidazolone-5-propanoate; 1-(5-Phosphoribosyl)imidazole-4-acetate; D-erythro-1-(Imidazol-4-yl)glycerol 3-phosphate; 1-(5'-Phosphoribosyl)-5-amino-4-imidazolecarboxamide; 5-(5-Phospho-D-ribosylaminoformimino)-1-(5-phosphoribosyl)-imidazole-4-carboxamide; N-(5'-Phospho-D-1'-ribulosylformimino)-5-amino-1-(5''-phospho-D-ribosyl)-4-imidazolecarboxamide; N-Methylhistamine; Imidazole-4-acetaldehyde; (1-Ribosylimidazole)-4-acetate; 4-Imidazolone-5-acetate; 4-(beta-Acetylaminoethyl)imidazole; Hydantoin-5-propionate; Imidazole lactate; Ergothioneine; Thiourocanic acid; 4-Oxoglutaramate; Hercynine; Methylimidazole acetaldehyde; Methylimidazoleacetic acid; N-Carbamyl-L-glutamate; Isoglutamine; Formylisoglutamine; Dihydrourocanate; S-(Hercyn-2-yl)-L-cysteine S-oxide; gamma-L-Glutamyl-S-(hercyn-2-yl)-L-cysteine S-oxide

[Modules complete in this genome]
- Histidine biosynthesis, PRPP => histidine (M00026)
- Ergothioneine biosynthesis, fungi, histidine => ergothioneine (M01061)

[Related pathways]
- Pentose phosphate pathway; Purine metabolism; Alanine, aspartate and glutamate metabolism
